One subsystem of EMBL GEMs Janibacter anophelis NBRC 107843, a genome-scale metabolic model of Janibacter anophelis NBRC 107843: 4 reactions and 1 gene.
The model file names no subsystems; reactions are grouped by the subsystem or pathway that their identifiers have in BiGG, VMH, KEGG or MetaCyc, so a group may be only a fragment of its pathway.

1. DCPDPS
   Farnesyl diphosphate + 7 Isopentenyl diphosphate → 7 Diphosphate + (E,E,E,E,E,E,E,Z,Z) Decaprenyl diphosphate  (cytosol)

2. UDPDPS2
   Isopentenyl diphosphate + (E,E,E,E,E,E,E,Z,Z) Decaprenyl diphosphate → Diphosphate + Undecaprenyl diphosphate  (cytosol)
   Genes: WP_068316718.1

3. Decaprenyl synthase, EC 2.5.1.91
   Farnesyl diphosphate + 7 Isopentenyl diphosphate → 7 Diphosphate + All trans Decaprenyl diphosphate  (cytosol)

4. Undecaprenyl-diphosphate synthase
   Isopentenyl diphosphate + All trans Decaprenyl diphosphate → Diphosphate + Undecaprenyl diphosphate  (cytosol)
   Genes: WP_068316718.1

Subsystem: Polyprenyl Metabolism